Glycerophospholipid metabolism - Pseudomyxococcus hansupus
KEGG pathway mym00564
Organism: Pseudomyxococcus hansupus (Prokaryotes > Bacteria > Myxococcota > Pseudomyxococcus)
Projected from a reference pathway through KEGG orthologs, so not all of it need apply to this organism.
Class: Metabolism > Lipid metabolism

## Phosphatidylethanolamine (PE) biosynthesis, PA => PS => PE (module M00093, complete in this genome)
1) Phosphatidate => CDP-diacylglycerol. CTP + Phosphatidate <=> Diphosphate + CDP-diacylglycerol (R01799, EC 2.7.7.41). Catalysed by phosphatidate cytidylyltransferase: A176_004483.
2) CDP-diacylglycerol => Phosphatidylserine. CDP-diacylglycerol + L-Serine <=> CMP + Phosphatidylserine (R01800, EC 2.7.8.8). Catalysed by CDP-diacylglycerol---serine O-phosphatidyltransferase: A176_004104, A176_005544.
3) Phosphatidylserine => Phosphatidylethanolamine. Phosphatidylserine <=> Phosphatidylethanolamine + CO2 (R02055, EC 4.1.1.65). Catalysed by phosphatidylserine decarboxylase: A176_003209.

## Further reactions
* 1,2-Diacyl-sn-glycerol => Phosphatidate. ATP + 1,2-Diacyl-sn-glycerol <=> ADP + Phosphatidate (R02240, EC 2.7.1.107). Catalysed by diacylglycerol kinase (ATP): A176_004202; diacylglycerol kinase (ATP): A176_000127.
* Phosphatidylcholine => Choline phosphate + 1,2-Diacyl-sn-glycerol. Phosphatidylcholine + H2O <=> 1,2-Diacyl-sn-glycerol + Choline phosphate (R01312, EC 3.1.4.3). Catalysed by phospholipase C: A176_001511.
* sn-Glycero-3-phosphocholine => sn-Glycerol 3-phosphate + Choline. sn-Glycero-3-phosphocholine + H2O <=> Choline + sn-Glycerol 3-phosphate (R01030, EC 3.1.4.46). Catalysed by glycerophosphoryl diester phosphodiesterase: A176_001100, A176_004445.
* sn-Glycerol 3-phosphate <=> Glycerone phosphate. sn-Glycerol 3-phosphate + NAD+ <=> Glycerone phosphate + NADH + H+ (R00842, EC 1.1.1.94). Catalysed by glycerol-3-phosphate dehydrogenase (NAD(P)+): A176_005651.
* 1-Acyl-sn-glycerol 3-phosphate => Phosphatidate. Phosphatidate + CoA <=> 1-Acyl-sn-glycerol 3-phosphate + Acyl-CoA (R02241, EC 2.3.1.51). Catalysed by 1-acyl-sn-glycerol-3-phosphate acyltransferase: A176_001362, A176_000880, A176_006864, A176_002955, A176_003617, A176_006022.
* sn-Glycerol 3-phosphate <=> Glycerone phosphate. sn-Glycerol 3-phosphate + NADP+ <=> Glycerone phosphate + NADPH + H+ (R00844, EC 1.1.1.94). Catalysed by glycerol-3-phosphate dehydrogenase (NAD(P)+): A176_005651.
* sn-Glycerol 3-phosphate <=> Glycerone phosphate. sn-Glycerol 3-phosphate + FAD <=> Glycerone phosphate + FADH2 (R00848, EC 1.1.5.3). Catalysed by glycerol-3-phosphate dehydrogenase: A176_007197.
* sn-Glycerol 3-phosphate => 1-Acyl-sn-glycerol 3-phosphate. sn-Glycerol 3-phosphate + Acyl-CoA <=> 1-Acyl-sn-glycerol 3-phosphate + CoA (R00851, EC 2.3.1.15). Catalysed by glycerol-3-phosphate O-acyltransferase: A176_003660; glycerol-3-phosphate O-acyltransferase / dihydroxyacetone phosphate acyltransferase: A176_001148.
* Phosphatidylethanolamine => Ethanolamine phosphate + 1,2-Diacyl-sn-glycerol. Phosphatidylethanolamine + H2O <=> 1,2-Diacyl-sn-glycerol + Ethanolamine phosphate (R02052, EC 3.1.4.3). Catalysed by phospholipase C: A176_001511.
* sn-Glycero-3-phosphoethanolamine => Ethanolamine + sn-Glycerol 3-phosphate. sn-Glycero-3-phosphoethanolamine + H2O <=> Ethanolamine + sn-Glycerol 3-phosphate (R01470, EC 3.1.4.46). Catalysed by glycerophosphoryl diester phosphodiesterase: A176_001100, A176_004445.
* CDP-diacylglycerol => Phosphatidylglycerophosphate. CDP-diacylglycerol + sn-Glycerol 3-phosphate <=> CMP + Phosphatidylglycerophosphate (R01801, EC 2.7.8.5). Catalysed by CDP-diacylglycerol---glycerol-3-phosphate 3-phosphatidyltransferase: A176_002273, A176_007233.
* Phosphatidylglycerophosphate => Phosphatidylglycerol. Phosphatidylglycerophosphate + H2O <=> Phosphatidylglycerol + Orthophosphate (R02029, EC 3.1.3.27). Catalysed by phosphatidylglycerophosphatase C: A176_006985.
* Phosphatidylglycerol => 1,2-Diacyl-sn-glycerol + 1,2-Diacyl-sn-glycerol. Phosphatidylglycerol + H2O <=> 1,2-Diacyl-sn-glycerol + sn-Glycerol 3-phosphate (R02027, EC 3.1.4.3). Catalysed by phospholipase C: A176_001511.
* Phosphatidylglycerol => Cardiolipin. 2 Phosphatidylglycerol <=> Cardiolipin + Glycerol (R07390, EC 2.7.8.-). Catalysed by cardiolipin synthase A/B: A176_000459, A176_000578, A176_006908, A176_006490, A176_005642.

## Other genes on the map
* A176_002260: Lysophospholipase [K01048; EC 3.1.1.5]

## Compounds on the reference map, across all species
Acyl-CoA; L-Serine; Acetaldehyde; sn-Glycerol 3-phosphate; Glycerone phosphate; Choline; Phosphatidylcholine; Ethanolamine; CDP-diacylglycerol; CDP-choline; Phosphatidylglycerol; Ethanolamine phosphate; Phosphatidylethanolamine; Phosphatidate; CDP-glycerol; CDP-ethanolamine; Choline phosphate; sn-Glycerol 1-phosphate; 1,2-Diacyl-sn-glycerol; sn-Glycero-3-phosphocholine; 1-Acyl-sn-glycerol 3-phosphate; 1-Phosphatidyl-D-myo-inositol; N-Methylethanolamine phosphate; sn-Glycero-3-phosphoethanolamine; Phosphatidyl-N-methylethanolamine; Acetylcholine; Phosphatidylserine; Acylglycerone phosphate; 1-Acylglycerophosphoinositol; L-Serine-phosphoethanolamine; Phosphatidylglycerophosphate; 2-Acyl-sn-glycerol 3-phosphate; 1-Acyl-sn-glycero-3-phosphocholine; 2-Acyl-sn-glycero-3-phosphocholine; Phosphatidyl-N-dimethylethanolamine; 1-Acyl-sn-glycero-3-phosphoethanolamine; 3-(O-Geranylgeranyl)-sn-glycerol 1-phosphate; 2,3-Bis-(O-geranylgeranyl)-sn-glycerol 1-phosphate; 2-Acyl-sn-glycero-3-phosphoethanolamine; 2-Acyl-sn-glycero-3-phosphoserine; Aminoacyl-phosphatidylglycerol; Cardiolipin; Triethanolamine; Diethanolamine; Phosphodimethylethanolamine; CDP-2,3-bis-(O-geranylgeranyl)-sn-glycerol; 1-Acyl-sn-glycero-3-phosphoserine; 1-Acyl-sn-glycero-3-phosphoglycerol; Monolysocardiolipin; Diacylglycerylhomoserine; Diacylglyceryl-N,N,N-trimethylhomoserine; 2,3-Bis-(O-geranylgeranyl)-sn-glycero-1-phospho-L-serine; 2,3-Bis-(O-phytanyl)-sn-glycerol 1-phosphate; Heptaprenylglyceryl phosphate; Heptaprenylglycerol; Diacetylheptaprenylglycerol

## Modules complete in this genome
* Phosphatidylethanolamine (PE) biosynthesis, PA => PS => PE (M00093)

## Related pathways
* Glycolysis / Gluconeogenesis; Glycine, serine and threonine metabolism; Glycerolipid metabolism; Inositol phosphate metabolism; Ether lipid metabolism; Pyruvate metabolism
